IMP biosynthesis via salvage pathway in Mycobacterium paraffinicum

Class: Purine metabolism. Proteins placed by automatic annotation (unreviewed entries).

Sub-pathway: IMP from hypoxanthine
Step 1 of 1: hypoxanthine phosphoribosyltransferase (EC 2.4.2.8). Genes: BRW65_03760 (A0A1Q4I136)
  IMP + diphosphate = hypoxanthine + 5-phospho-alpha-D-ribose 1-diphosphate [RHEA:17973]
  GMP + diphosphate = guanine + 5-phospho-alpha-D-ribose 1-diphosphate [RHEA:25424]
